Polypeptide chain elongation in Actinomadura montaniterrae

Class: Protein biosynthesis. Proteins placed by automatic annotation (unreviewed entries).

Other members. Genes: efp (F9B16_37440, A0A6L3VD97)
